Organism: Parapontixanthobacter aurantiacus. Proteins placed by automatic annotation (unreviewed entries).

Sub-pathway: AMP from IMP
Step 1 of 2: adenylosuccinate synthase (EC 6.3.4.4). Genes: purA (GRI38_01665, A0A844ZBV4)
  IMP + L-aspartate + GTP = N(6)-(1,2-dicarboxyethyl)-AMP + GDP + phosphate + 2 H(+) [RHEA:15753]
Step 2 of 2: adenylosuccinate lyase (EC 4.3.2.2). Genes: GRI38_05675 (A0A844ZC88)
  N(6)-(1,2-dicarboxyethyl)-AMP = fumarate + AMP [RHEA:16853]
  (2S)-2-[5-amino-1-(5-phospho-beta-D-ribosyl)imidazole-4-carboxamido]succinate = 5-amino-1-(5-phospho-beta-D-ribosyl)imidazole-4-carboxamide + fumarate [RHEA:23920]

Pathway: AMP biosynthesis via de novo pathway (purine metabolism) in Parapontixanthobacter aurantiacus.
